L-lysine biosynthesis via AAA pathway in Flavobacterium branchiophilum FL-15

Class: Amino-acid biosynthesis. Proteins placed by automatic annotation (unreviewed entries).

Sub-pathway: L-lysine from L-alpha-aminoadipate (fungal route)
Step 3 of 3: saccharopine dehydrogenase (NAD(+), L-lysine-forming) (EC 1.5.1.7). Genes: FBFL15_1166 (G2YZZ2)
  L-saccharopine + NAD(+) + H2O = L-lysine + 2-oxoglutarate + NADH + H(+) [RHEA:12440]
